Glutamine biosynthesis in Candidatus Bipolaricaulis sibiricus

Genome GCA_004102645.1 (Other_Bacteria); 3 of 6 orthologous groups present.

- GdhA, Glutamate dehydrogenase (COG0334; EC 1.4.1.2;EC 1.4.1.4): BIP78_0418 (QAA76184.1, 437 aa), BIP78_0421 (QAA76187.1, 418 aa)
  L-glutamate + NAD(+) + H2O = 2-oxoglutarate + NH4(+) + NADH + H(+); L-glutamate + NADP(+) + H2O = 2-oxoglutarate + NH4(+) + NADPH + H(+)
- GlnA, Glutamine synthetase (COG0174; EC 6.3.1.2): BIP78_0293 (QAA76059.1, 454 aa)
  L-glutamate + NH4(+) + ATP = L-glutamine + ADP + phosphate + H(+)
- GltD, NADPH-dependent glutamate synthase small chain (COG0493; EC 1.4.1.13): BIP78_0382 (QAA76148.1, 1084 aa), BIP78_0424 (QAA76190.1, 1095 aa)
  2 L-glutamate + NADP(+) = L-glutamine + 2-oxoglutarate + NADPH + H(+)
Not found in this genome: GltB1 (COG0067), GltB2 (COG0069), GltB3 (COG0070)
